EMBL GEMs Komagataeibacter medellinensis NBRC 3288: Arginine and proline metabolism
Organism: Komagataeibacter medellinensis NBRC 3288
30 reactions and 24 genes.
The model file names no subsystems; reactions are grouped by the subsystem or pathway that their identifiers have in BiGG, VMH, KEGG or MetaCyc, so a group may be only a fragment of its pathway.

- N2-Acetyl-L-ornithine + H2O → Acetate + Ornithine in the cytosol. Acetylornithine deacetylase (EC 3.5.1.16), encoded by WP_041247023.1.
- Carbamoyl phosphate + Ornithine ⇌ L-Citrulline + H+ + Phosphate in the cytosol. Ornithine carbamoyltransferase (EC 2.1.3.3), encoded by WP_014105230.1.
- L-Aspartate + ATP + L-Citrulline → AMP + N(omega)-(L-Arginino)succinate + H+ + Diphosphate in the cytosol. Argininosuccinate synthase (EC 6.3.4.5), encoded by WP_014104645.1.
- N(omega)-(L-Arginino)succinate ⇌ L-Arginine + Fumarate in the cytosol. Argininosuccinate lyase (EC 4.3.2.1), encoded by WP_014104020.1.
- H+ + Ornithine → CO2 + Putrescine in the cytosol. Ornithine Decarboxylase (EC 4.1.1.17), encoded by WP_014105859.1.
- 2-Oxoglutarate + Putrescine → 4-Aminobutanal + L-Glutamate in the cytosol. Putrescine Transaminase (EC 2.6.1.82), no gene assigned.
- 4-Aminobutanal + H2O + Nicotinamide adenine dinucleotide → 4-Aminobutanoate + 2 H+ + Nicotinamide adenine dinucleotide - reduced in the cytosol. Aminobutyraldehyde dehydrogenase (EC 1.2.1.3), encoded by WP_014104071.1.
- 4-Aminobutanoate + 2-Oxoglutarate → L-Glutamate + Succinic semialdehyde in the cytosol. 4-aminobutyrate transaminase (EC 2.6.1.19), encoded by WP_041247674.1.
- Acetyl-CoA + L-Glutamate → N-Acetyl-L-glutamate + Coenzyme A + H+ in the cytosol. N-acetylglutamate synthase (EC 2.3.1.1), encoded by WP_014105305.1.
- N-Acetyl-L-glutamate + ATP → N-Acetyl-L-glutamyl 5-phosphate + ADP in the cytosol. Acetylglutamate kinase (EC 2.7.2.8), encoded by WP_014106501.1.
- N-Acetyl-L-glutamate 5-semialdehyde + Nicotinamide adenine dinucleotide phosphate + Phosphate ⇌ N-Acetyl-L-glutamyl 5-phosphate + H+ + Nicotinamide adenine dinucleotide phosphate - reduced in the cytosol. N-acetyl-g-glutamyl-phosphate reductase (EC 1.2.1.38), encoded by WP_014106404.1.
- N2-Acetyl-L-ornithine + 2-Oxoglutarate ⇌ N-Acetyl-L-glutamate 5-semialdehyde + L-Glutamate in the cytosol. Acetylornithine transaminase (EC 2.6.1.11), encoded by WP_041247674.1.
- N-Acetyl-L-glutamate 5-semialdehyde + H2O → Acetate + L-Glutamate 5-semialdehyde in the cytosol. N-acetylornithine deacetylase, encoded by WP_041247023.1.
- L-Glutamate 5-semialdehyde → 1-Pyrroline-5-carboxylate + H+ + H2O in the cytosol. L-glutamate 5-semialdehyde dehydratase (spontaneous), spontaneous (no gene).
- 1-Pyrroline-5-carboxylate + 2 H+ + Nicotinamide adenine dinucleotide phosphate - reduced → Nicotinamide adenine dinucleotide phosphate + L-Proline in the cytosol. Pyrroline-5-carboxylate reductase (EC 1.5.1.2), encoded by WP_014106113.1.
- ATP + L-Glutamate → ADP + L-Glutamate 5-phosphate in the cytosol. Glutamate 5-kinase (EC 2.7.2.11), encoded by WP_014104790.1.
- L-Glutamate 5-phosphate + H+ + Nicotinamide adenine dinucleotide phosphate - reduced → L-Glutamate 5-semialdehyde + Nicotinamide adenine dinucleotide phosphate + Phosphate in the cytosol. Glutamate-5-semialdehyde dehydrogenase (EC 1.2.1.41), encoded by WP_014106126.1.
- L-Glutamate + 2-keto-4-methylthiobutyrate → 2-Oxoglutarate + L-Methionine in the cytosol. 2-keto-4-methylthiobutyrate transamination (EC 2.6.1.5, 2.6.1.57), encoded by WP_041247546.1.
- 2-Oxoglutarate + Ornithine → L-Glutamate + L-Glutamate 5-semialdehyde in the cytosol. Ornithine transaminase (EC 2.6.1.13), encoded by WP_041247674.1.
- H+ + Nicotinamide adenine dinucleotide - reduced + Succinic semialdehyde ⇌ Gamma-hydroxybutyrate + Nicotinamide adenine dinucleotide in the cytosol. Gamma-hydroxybutyrate dehydrogenase (NADH) (EC 1.1.1.61), no gene assigned.
- H2O + Nicotinamide adenine dinucleotide + Succinic semialdehyde → 2 H+ + Nicotinamide adenine dinucleotide - reduced + Succinate in the cytosol. Succinate-semialdehyde dehydrogenase (NAD) (EC 1.2.1.24), encoded by WP_014104071.1 or WP_014104263.1 or WP_041247168.1.
- H2O + Nicotinamide adenine dinucleotide phosphate + Succinic semialdehyde → 2 H+ + Nicotinamide adenine dinucleotide phosphate - reduced + Succinate in the cytosol. Succinate-semialdehyde dehydrogenase (NADP) (EC 1.2.1.79), encoded by WP_014104071.1 or WP_014104263.1 or WP_041247168.1.
- S-Adenosylmethioninamine + Putrescine → 5-Methylthioadenosine + H+ + Spermidine in the cytosol. Spermidine synthase (EC 2.5.1.16), encoded by WP_014106355.1.
- 5-Methylthioadenosine + Phosphate → Adenine + 5-Methylthio-5-deoxy-D-ribose 1-phosphate in the cytosol. 5  methylthioadenosine phosphorylase (EC 2.4.2.28), encoded by WP_014106553.1.
- 5-Methylthio-5-deoxy-D-ribose 1-phosphate ⇌ 5-Methylthio-5-deoxy-D-ribulose 1-phosphate in the cytosol. 5-methylthioribose-1-phosphate isomerase (EC 5.3.1.23), encoded by WP_041247120.1 or WP_081477906.1.
- 5-Methylthio-5-deoxy-D-ribulose 1-phosphate → H2O + 2,3-diketo-5-methylthio-1-phosphopentane in the cytosol. 5-Methylthio-5-deoxy-D-ribulose 1-phosphate dehydratase (EC 4.2.1.109), encoded by WP_081477878.1.
- 3 H2O + 2,3-diketo-5-methylthio-1-phosphopentane → Formate + 6 H+ + Phosphate + 2-keto-4-methylthiobutyrate in the cytosol. 2 3 diketo 5 methylthio 1 phosphopentane degradation reaction, no gene assigned.
- S-Adenosyl-L-methionine + H+ → S-Adenosylmethioninamine + CO2 in the cytosol. Adenosylmethionine decarboxylase (EC 4.1.1.50), encoded by WP_014106354.1.
- 2 ATP + L-Glutamine + H2O + Bicarbonate → 2 ADP + Carbamoyl phosphate + L-Glutamate + 2 H+ + Phosphate in the cytosol. Carbamoyl-phosphate synthase (glutamine-hydrolysing) (EC 6.3.5.5), encoded by WP_014104974.1 or WP_041247197.1 or (WP_014104974.1 and WP_041247197.1).
- 5-Methylthio-D-ribose + ATP → ADP + H+ + 5-Methylthio-5-deoxy-D-ribose 1-phosphate in the cytosol. 5-methylthioribose kinase (EC 2.7.1.100), encoded by WP_041247120.1.